CRISPR-Cas system in Acidothermus cellulolyticus 11B ATCC 43068

Genome GCF_000015025.1 (Actinomycetota); 2 of 46 orthologous groups present.

- Cas1, CRISPR-Cas system-associated integrase Cas1 (COG1518): ACEL_RS10075 (WP_193138731.1, 288 aa)
- Cas9, CRISPR-Cas system type-II protein Cas9 (COG3513): ACEL_RS10080 (WP_041835088.1, 1157 aa)
Not found in this genome: Cas3 (COG1203), Csm5 (COG1332), Cmr4 (COG1336), Csm3 (COG1337), Cas2 (COG1343), Cas10 (COG1353), Cmr1 (COG1367), Csm2 (COG1421), Cas4 (COG1468), Csx1 (COG1517), Csm4 (COG1567), Cas6 (COG1583), Cmr6 (COG1604), Cas5 (COG1688), Cmr3 (COG1769), Cas7 (COG1857), Cas3 (COG2254), Cmr5 (COG3337), Csa3 (COG3415), Cas7 (COG3649), Csm6 (COG4006), Cas4 (COG4343), Cas6a (COG5551), Cas10d (COG5930), Cas12a (COG5931), Cas3f (COG5932), Cas5f (COG5933), Cas6e (COG5934), Cas6f (COG5935), Cas7f (COG5936), Cas8a4 (COG5937), Cas8b1 (COG5938), Cas8b2 (COG5939), Cas8b3 (COG5940), Cas8c (COG5941), Cas8e (COG5942), Cas8f (COG5943), Cas8g1 (COG5944), Csb1gr7 (COG5945), Csb5gr5 (COG5946), Csc1gr5 (COG5947), Csc2gr7 (COG5948), Cse2gr11 (COG5949), Csx10gr5 (COG5950)
